1720316.4 (emmamglass/ProbioticsAndWomensHealth): Glutathione metabolism
Organism: Senegalia massiliensis
4 reactions and 10 genes.
The model file names no subsystems; reactions are grouped by the subsystem or pathway that their identifiers have in BiGG, VMH, KEGG or MetaCyc, so a group may be only a fragment of its pathway.
Identifiers like nco:AAW31_09975 are KEGG genes, often of other species, which seem to stand in for this genome's matching genes.

1. Cytosol Aminopeptidase (rxn31689_c), EC 3.4.11.1, 3.4.11.2, 3.4.11.23
   R-S-Cysteinylglycine + H2O <-> R-S-Alanine + Glycine  (cytosol)
   Genes: nco:AAW31_09975 or aman:B6F84_01455 or cazo:G3A45_00650 or hhw:NCTC503_00617 or tav:G4V39_07670 or leb:G7066_01435 or aug:URS_3208

2. L-cysteinylglycine dipeptidase (rxn32991_c), EC 3.4.11.1, 3.4.11.2, 3.4.11.23
   Cys-Gly + H2O <-> Glycine + L-Cysteine  (cytosol)
   Genes: nco:AAW31_09975 or aman:B6F84_01455 or cazo:G3A45_00650 or hhw:NCTC503_00617 or tav:G4V39_07670 or leb:G7066_01435 or aug:URS_3208

3. Gamma-Glutamylcysteine Synthetase (rxn27893_c), EC 6.3.2.2
   ATP + L-Glutamate + L-Cysteine -> gamma-Glutamylcysteine + ADP + Phosphate + H+  (cytosol)
   Genes: dca:Desca_0777

4. GLUTATHIONE PEROXIDASE 6 (rxn33349_c), EC 1.11.1.9
   H2O2 + 2 GSH -> 2 H2O + Oxidized glutathione  (cytosol)
   Genes: oih:OB0570 or cpe:CPE0911